A KEGG organism pathway
Organism: Burkholderia oklahomensis EO147 (Prokaryotes > Bacteria > Betaproteobacteria > Burkholderia)
The steps and any description are KEGG's general ones. This genome's genes are matched to them by orthology.

## Reactions
- Chorismate <=> Isochorismate (R01717, EC 5.4.4.2). Catalysed by salicylate biosynthesis isochorismate synthase: DM82_4684.
- Isochorismate => Salicylate. Isochorismate <=> Salicylate + Pyruvate (R06602, EC 4.2.99.21). Catalysed by isochorismate pyruvate lyase: pchB (DM82_4685).

## Other genes on the map
- DM82_4182: salicylate synthase [K04783; EC 6.3.2.-]
- DM82_4187: amino acid adenylation domain protein [K04784]
- DM82_4184: thiazolinyl imide reductase family protein [K04785]
- DM82_4185: methyltransferase domain protein [K04786]

Name of this pathway: Biosynthesis of siderophore group nonribosomal peptides - Burkholderia oklahomensis EO147
KEGG pathway bok01053
Class: Metabolism > Metabolism of terpenoids and polyketides
